Organism: Homo sapiens
Evidence: text mining, prediction, high-throughput screens or automatic expansion of pathway diagrams; not curated as such by hand

Text-mined or predicted regulation:
- Transcription factors without a cited paper, each regulates transcription of [this gene product]: ATF7, CBX2, CREB1, CTCFL, CXXC4, E2F5, ETV1, FOXK2, HMGN3, KLF1, MXI1, NFE2L2, PAX8, PKNOX1, POU4F2, PRDM1, PRDM14, REST, TFAP4, USF1, ZKSCAN1, ZNF143, ZNF384, ZNF83 [ReMap, DoRothEA confidence D]; CEBPA, E2F1, EGR1, FOXA1, FOXP1, GATA3, HNF4A, STAT1, ZNF263 [PAZAR, DoRothEA confidence D]; CTCF, ESR1 [PAZAR, ReMap, DoRothEA confidence B]; TFAP2C [JASPAR, PAZAR, DoRothEA confidence C]

Target: NKAIN1
Identifier: Q4KMZ8
Protein name: Sodium/potassium-transporting ATPase subunit beta-1-interacting protein 1